Organism: Brassica oleracea
Source: PlantRegMap
Method: promoter motif matches that lie in conserved elements or pass the FunTFBS conservation filter

Targets with a functional binding site (FunTFBS) (214):
LOC106300180, LOC106305850, LOC106307983, LOC106296427, LOC106297035, LOC106328816, LOC106327904, LOC106304054, LOC106338353, LOC106343643, LOC106327786, LOC106296006, LOC106326786, LOC106318561, LOC106327335, LOC106317216, LOC106317528, LOC106338673, LOC106334475, LOC106320067, LOC106336081, LOC106335307, LOC106295587, LOC106312265, LOC106340682,
LOC106304522, LOC106312548, LOC106293144, LOC106342731, LOC106296852, LOC106324610, LOC106316167, LOC106334762, LOC106316372, LOC106311981, LOC106343438, LOC106329368, LOC106302052, LOC106344456, LOC106302985, LOC106297892, LOC106342071, LOC106305952, LOC106342972, LOC106295658, LOC106326052, LOC106331750, LOC106318755, LOC106342821, LOC106328679,
LOC106298072, LOC106294962, LOC106308854, LOC106335003, LOC106300770, LOC106318660, LOC106305851, LOC106340018, LOC106329103, LOC106311953, LOC106341319, LOC106319110, LOC106303984, LOC106341598, LOC106312653, LOC106341597, LOC106336292, LOC106322443, LOC106301149, LOC106343082, LOC106297601, LOC106340158, LOC106326546, LOC106332329, LOC106321320,
LOC106296295, LOC106319378, LOC106296841, LOC106331276, LOC106298594, LOC106295141, LOC106301393, LOC106303569, LOC106326260, LOC106328838, LOC106297598, LOC106325057, LOC106343841, LOC106294963, LOC106312009, LOC106318723, LOC106342446, LOC106313620, LOC106296965, LOC106319137, LOC106299974, LOC106310359, LOC106327983, LOC106321231, LOC106313188,
LOC106327975, LOC106336590, LOC106307314, LOC106316355, LOC106315653, LOC106319192, LOC106327756, LOC106345116, LOC106320914, LOC106332439, LOC106332020, LOC106328132, LOC106343776, LOC106344829, LOC106304932, LOC106304471, LOC106332320, LOC106307681, LOC106308200, LOC106309942, LOC106319555, LOC106327661, LOC106296147, LOC106327203, LOC106302819,
LOC106324911, LOC106323075, LOC106336484, LOC106342431, LOC106323503, LOC106313472, LOC106313426, LOC106298152, LOC106319689, LOC106311532, LOC106297089, LOC106319762, LOC106331470, LOC106327643, LOC106325438, TRNAK-UUU, LOC106331851, LOC106306650, LOC106337098, LOC106317695, LOC106342619, LOC106300016, LOC106326665, LOC106318304, LOC106307633,
LOC106292531, LOC106334429, LOC106318385, LOC106316682, LOC106295818, LOC106319752, LOC106303726, LOC106340524, LOC106339311, LOC106322855, LOC106315959, LOC106298579, LOC106299992, LOC106327910, LOC106305942, LOC106335751, LOC106317715, LOC106335231, LOC106343414, LOC106315287, LOC106335791, LOC106300707, LOC106331881, LOC106308247, LOC106296711,
LOC106318109, LOC106324991, LOC106313763, LOC106339546, LOC106295713, LOC106295790, LOC106306576, LOC106306675, LOC106339496, LOC106307445, LOC106318519, LOC106310138, LOC106341267, LOC106302139, LOC106302252, LOC106294913, LOC106296741, LOC106295797, LOC106301923, LOC106328474, LOC106307590, LOC106295003, LOC106328282, LOC106295528, LOC106301124,
LOC106317179, LOC106328606, LOC106295375, LOC106298775, LOC106301769, TRNAC-GCA, LOC106312564, LOC106292576, LOC106304436, LOC106312053, LOC106292795, LOC106295806, LOC106318433, LOC106336433

Targets with a motif in a conserved element (497):
LOC106306069, LOC106298653, LOC106307958, LOC106331385, LOC106304233, LOC106325350, LOC106328722, LOC106312233, LOC106306059, LOC106293333, LOC106307941, LOC106307868, LOC106326962, LOC106325616, LOC106339815, LOC106295602, LOC106335631, LOC106299251, LOC106299498, LOC106321348, LOC106342787, LOC106318804, LOC106301983, LOC106320525, LOC106316414,
LOC106311882, LOC106329292, LOC106319450, LOC106295754, LOC106341803, LOC106324972, LOC106324816, LOC106310446, LOC106334356, LOC106303838, LOC106296674, LOC106294988, LOC106302077, LOC106332163, LOC106298518, LOC106332931, LOC106295554, LOC106323768, LOC106336997, LOC106322904, LOC106315546, LOC106319101, LOC106328501, LOC106342249, LOC106308563,
LOC106325054, LOC106333048, LOC106299998, LOC106328500, LOC106318013, LOC106306362, LOC106328289, LOC106306330, LOC106318892, LOC106322701, LOC106302138, LOC106342001, LOC106325322, LOC106326293, LOC106318319, nad2, LOC106307163, LOC106343508, LOC106296141, LOC106324769, LOC106311166, LOC106335796, LOC106324752, LOC106304127, LOC106312207,
LOC106311472, LOC106300831, LOC106306790, LOC106331315, LOC106334046, LOC106305849, LOC106333081, LOC106326014, LOC106339174, LOC106301069, LOC106342688, LOC106307792, LOC106318665, LOC106326341, LOC106327792, LOC106299339, LOC106303932, LOC106306813, LOC106340056, LOC106331986, LOC106295304, LOC106335517, LOC106332074, LOC106306273, LOC106306278,
LOC106332028, LOC106316693, LOC106314738, LOC106328121, LOC106296752, LOC106313829, LOC106312558, LOC106324888, LOC106335388, LOC106317845, LOC106332476, LOC106299514, LOC106295582, LOC106309777, LOC106298449, LOC106311847, LOC106312715, LOC106342489, LOC106335301, LOC106336253, LOC106327138, LOC106318745, LOC106297766, LOC106295077, LOC106329359,
LOC106342053, LOC106311845, LOC106312712, LOC106313806, LOC106318191, LOC106294363, LOC106306741, LOC106324623, LOC106308406, LOC106323059, TRNAQ-CUG, LOC106327305, LOC106336085, LOC106328016, LOC106338799, LOC106324162, LOC106317875, LOC106304855, LOC106342855, LOC106307238, LOC106332480, LOC106325158, LOC106294590, LOC106332552, LOC106295860,
LOC106332343, LOC106310705, LOC106307432, LOC106303794, LOC106305792, LOC106296950, LOC106312545, LOC106331569, LOC106314147, LOC106299095, LOC106306705, LOC106323575, LOC106335510, LOC106318016, LOC106318520, LOC106340437, LOC106337020, LOC106337427, LOC106337468, LOC106328339, LOC106332942, LOC106292559, LOC106343536, LOC106323441, LOC106324713,
LOC106307066, LOC106340467, LOC106336896, LOC106299951, LOC106296244, LOC106308044, LOC106331775, LOC106315801, LOC106336340, LOC106327575, LOC106302070, TRNAL-UAG, LOC106305958, LOC106327233, LOC106340184, LOC106311450, LOC106327383, LOC106308115, LOC106317013, LOC106339673, LOC106332458, LOC106300127, LOC106342232, LOC106336008, LOC106294889,
LOC106328758, LOC106316474, LOC106331883, LOC106292642, LOC106306024, LOC106336691, LOC106339678, LOC106329130, LOC106319280, LOC106325656, LOC106335874, LOC106344058, LOC106316077, LOC106312252, LOC106335304, LOC106331843, LOC106331510, LOC106310282, LOC106329870, LOC106318226, LOC106299052, LOC106296526, LOC106316506, LOC106307608, LOC106298580,
LOC106313674, LOC106320311, LOC106336643, LOC106319592, LOC106307222, LOC106328980, LOC106323558, LOC106295521, LOC106336923, LOC106317999, LOC106294101, LOC106305500, LOC106316791, LOC106305232, LOC106342863, LOC106323888, LOC106317108, LOC106334171, LOC106307463, LOC106300025, LOC106328633, LOC106294901, LOC106296807, LOC106316100, LOC106329204,
LOC106310473, LOC106336725, LOC106304045, LOC106320163, LOC106331502, LOC106298662, LOC106306913, LOC106335515, LOC106300223, LOC106307714, LOC106336810, LOC106299598, LOC106322490, LOC106296195, LOC106311691, LOC106292748, LOC106334772, LOC106307491, LOC106334940, LOC106299774, LOC106313376, LOC106310618, LOC106327262, LOC106296734, LOC106300393,
LOC106333247, LOC106342173, LOC106335006, LOC106301584, LOC106315407, LOC106341890, LOC106299918, LOC106305785, LOC106333217, LOC106311991, LOC106297755, LOC106306545, LOC106301339, LOC106327504, LOC106296935, LOC106335619, LOC106300169, LOC106336907, LOC106342230, LOC106324010, LOC106304018, LOC106316812, LOC106332161, LOC106328368, LOC106316240,
LOC106325505, LOC106308152, LOC106334462, LOC106296538, LOC106294511, LOC106311006, LOC106341886, LOC106293841, LOC106295813, LOC106317182, LOC106321171, LOC106301394, LOC106308116, LOC106340923, LOC106314173, TRNAV-CAC, LOC106333570, LOC106319732, LOC106309479, LOC106342978, LOC106320604, LOC106343965, LOC106311999, LOC106344884, LOC106301162,
LOC106336458, LOC106337416, LOC106325446, LOC106292478, LOC106332318, TRNAP-CGG, LOC106318909, LOC106317961, LOC106337259, LOC106334734, LOC106341969, LOC106329384, LOC106308095, LOC106327288, LOC106326201, LOC106325550, LOC106307107, LOC106335896, LOC106295612, LOC106311955, LOC106307068, LOC106311961, LOC106307723, LOC106327014, LOC106331764,
LOC106318428, LOC106315932, TRNAT-UGU, LOC106342813, LOC106320911, LOC106320153, nad4L, LOC106340714, LOC106293207, LOC106313519, LOC106328800, LOC106294745, LOC106337316, LOC106335096, LOC106318049, LOC106338946, LOC106311758, LOC106326925, LOC106292166, LOC106322949, LOC106327760, LOC106307039, LOC106313861, LOC106319518, LOC106313287,
LOC106336273, LOC106343691, LOC106314262, LOC106292808, LOC106310286, LOC106342243, LOC106300657, LOC106296983, LOC106338956, LOC106343077, LOC106292460, LOC106318196, LOC106335889, LOC106294401, LOC106336438, LOC106328538, LOC106336124, LOC106299024, LOC106313772, LOC106319387, LOC106300324, LOC106294817, LOC106327115, LOC106325110, LOC106296473,
LOC106311623, LOC106301499, LOC106311881, LOC106308034, LOC106308682, LOC106313672, LOC106332102, LOC106309594, LOC106294908, LOC106333041, LOC106326995, LOC106300349, LOC106331156, LOC106326159, LOC106335053, LOC106318184, LOC106334609, LOC106307082, LOC106328072, LOC106295895, LOC106318048, LOC106335575, LOC106312877, LOC106294519, LOC106310527,
LOC106327839, LOC106294972, LOC106337734, LOC106328384, LOC106335730, LOC106292331, LOC106343343, LOC106340024, LOC106325599, LOC106295995, LOC106340281, LOC106319193, LOC106294617, LOC106300013, LOC106344018, LOC106306620, LOC106338945, LOC106319106, LOC106305933, LOC106330370, LOC106325202, LOC106294520, LOC106307647, LOC106332118, LOC106292849,
LOC106342282, LOC106344427, LOC106301862, LOC106329413, LOC106322432, LOC106341479, LOC106307752, LOC106332515, LOC106309639, LOC106334759, LOC106343562, LOC106319404, LOC106293106, LOC106301896, LOC106318513, LOC106301766, LOC106293014, LOC106308462, LOC106302121, LOC106334780, LOC106323960, LOC106308417, LOC106328587, LOC106303350, LOC106334545,
LOC106344473, LOC106297767, LOC106336411, LOC106313039, LOC106326137, LOC106293533, LOC106313848, LOC106342219, LOC106319969, LOC106320416, LOC106306255, LOC106307363, LOC106295902, LOC106304358, LOC106315587, LOC106313529, LOC106313299, LOC106325296, LOC106318941, LOC106313835, LOC106331395, LOC106308419

Regulon: LOC106305958 targets
Product: transcription factor TCP7-like
